PH01000314G0470 targets
Phyllostachys heterocycla, PlantRegMap

Method: promoter motif matches that lie in conserved elements or pass the FunTFBS conservation filter

Targets with a functional binding site (FunTFBS) (38):
PH01000242G0150, PH01003916G0020, PH01002419G0160, PH01000967G0270, PH01000040G0830, PH01000441G0550, PH01000852G0260, PH01000355G0940, PH01001298G0250, PH01001287G0090, PH01001183G0400, PH01000033G1800, PH01004181G0160, PH01001457G0320, PH01000050G1200, PH01000046G0840, PH01000577G0020, PH01000906G0020, PH01000614G0160, PH01001056G0640, PH01000456G0330, PH01000138G0660, PH01001587G0200, PH01000068G0080, PH01000065G0880,
PH01000146G0310, PH01000943G0250, PH01001087G0530, PH01001546G0030, PH01002166G0290, PH01000024G2550, PH01005471G0060, PH01000935G0760, PH01000068G0070, PH01000058G1180, PH01003567G0130, PH01001010G0010, PH01000943G0260

Targets with a motif in a conserved element (69):
PH01002547G0030 PH01001347G0390 PH01000846G0470 PH01000438G0120 PH01002371G0090 PH01000018G1920 PH01000000G1160 PH01001664G0370 PH01000352G0150 PH01000060G0310 PH01002411G0340 PH01000081G0140 PH01000353G0900 PH01001042G0500 PH01004328G0020 PH01003239G0270 PH01000068G1510 PH01000083G1570 PH01002201G0230 PH01003704G0140 PH01002451G0260 PH01000070G0740 PH01000070G0520 PH01000732G0740 PH01005264G0050
PH01000258G0190 PH01000292G1290 PH01000502G0600 PH01000284G0970 PH01001023G0040 PH01000894G0160 PH01000478G0380 PH01003704G0130 PH01002201G0080 PH01000005G2890 PH01000068G1390 PH01000068G1380 PH01000194G0800 PH01001226G0120 PH01001991G0380 PH01002571G0130 PH01001133G0100 PH01000834G0160 PH01002211G0190 PH01000687G0230 PH01000360G0740 PH01001182G0490 PH01000211G1020 PH01002699G0190 PH01000058G1400
PH01000784G0170 PH01000142G0520 PH01001537G0040 PH01000634G0150 PH01001127G0450 PH01002411G0330 PH01001090G0490 PH01003147G0110 PH01002407G0090 PH01003100G0030 PH01001529G0060 PH01000841G0430 PH01001722G0380 PH01002866G0100 PH01000042G2200 PH01000079G1200 PH01000314G0470 PH01000229G0460 PH01005435G0020
